Haecon_GEMv0.1 (haecon-GEM): Drug metabolism (part 2 of 3)
Organism: Haemonchus contortus
465 reactions and 16 genes.

reaction | equation | compartment | EC | gene rule | PMID
efflux of 12-hydroxy tacrolimus into intestinal lumen by ABC transporter | ATP [cytosol] + H2O [cytosol] + 12-HT or M-VI, 12-hydroxy tacrolimus [cytosol] => ADP [cytosol] + H+ [cytosol] + Pi [cytosol] + 12-HT or M-VI, 12-hydroxy tacrolimus [extracellular] | several | - | - | 12190331
exit of 12-hydroxy tacrolimus into portal blood | 12-HT or M-VI, 12-hydroxy tacrolimus [cytosol] <=> 12-HT or M-VI, 12-hydroxy tacrolimus [extracellular] | several | - | - | 12676880, 8732283
14HMDZitr | 1,4-Dihydroxy-midazolam [endoplasmic reticulum] <=> 1,4-Dihydroxy-midazolam [cytosol] | several | - | - | -
efflux of 1,4-Dihydroxy-midazolam into hepatic vein | 1,4-Dihydroxy-midazolam [cytosol] <=> 1,4-Dihydroxy-midazolam [extracellular] | several | - | - | 18256203, 7199324
1HIBUP_Sitr | 1-hydroxy S-ibuprofen [endoplasmic reticulum] <=> 1-hydroxy S-ibuprofen [cytosol] | several | - | - | -
release of 1-hydroxy-ibuprofen into hepatic vein | 1-hydroxy S-ibuprofen [cytosol] <=> 1-hydroxy S-ibuprofen [extracellular] | several | - | - | 9515184
1HIBUPGLUitr | 1-hydroxy S-ibuprofen-glucuronide [endoplasmic reticulum] <=> 1-hydroxy S-ibuprofen-glucuronide [cytosol] | several | - | - | -
release of 1-hydroxy S-ibuprofen-glucuronide into hepatic vein | 1-hydroxy S-ibuprofen-glucuronide [cytosol] <=> 1-hydroxy S-ibuprofen-glucuronide [extracellular] | several | - | - | 9515184
2HATVACIDGLUCitr | 2-hydroxy-atorvastatin-acyl-glucuronide [endoplasmic reticulum] <=> 2-hydroxy-atorvastatin-acyl-glucuronide [cytosol] | several | - | - | -
efflux of 2-hydroxy-atorvastatin-acyl-glucuronide into bile | ATP [cytosol] + H2O [cytosol] + 2-hydroxy-atorvastatin-acyl-glucuronide [cytosol] => ADP [cytosol] + H+ [cytosol] + Pi [cytosol] + 2-hydroxy-atorvastatin-acyl-glucuronide [extracellular] | several | - | V3C99_006669 or V3C99_017265 | 17470524, 16258024
2HATVLACGLUCitr | 2-hydroxy-atorvastatin-lactone-glucuronide [endoplasmic reticulum] <=> 2-hydroxy-atorvastatin-lactone-glucuronide [cytosol] | several | - | - | -
efflux of 2-hydroxy-atorvastatin-lactone-glucuronide into bile | ATP [cytosol] + H2O [cytosol] + 2-hydroxy-atorvastatin-lactone-glucuronide [cytosol] => ADP [cytosol] + H+ [cytosol] + Pi [cytosol] + 2-hydroxy-atorvastatin-lactone-glucuronide [extracellular] | several | - | V3C99_006669 or V3C99_017265 | 17470524, 16258024
2HIBUP_Ritr | 2-hydroxy-R-ibuprofen [endoplasmic reticulum] <=> 2-hydroxy-R-ibuprofen [cytosol] | several | - | - | -
release of R-2-hydroxy-ibuprofen into hepatic vein | 2-hydroxy-R-ibuprofen [cytosol] <=> 2-hydroxy-R-ibuprofen [extracellular] | several | - | - | 9515184
2HIBUP_Sitr | 2-hydroxy-S-ibuprofen [endoplasmic reticulum] <=> 2-hydroxy-S-ibuprofen [cytosol] | several | - | - | -
release of S-2-hydroxy-ibuprofen into hepatic vein | 2-hydroxy-S-ibuprofen [cytosol] <=> 2-hydroxy-S-ibuprofen [extracellular] | several | - | - | 9515184
2HIBUPGLUC_Sitr | 2-hydroxy S-ibuprofen-glucuronide [endoplasmic reticulum] <=> 2-hydroxy S-ibuprofen-glucuronide [cytosol] | several | - | - | -
release of 2-hydroxy S-ibuprofen-glucuronide into hepatic vein | 2-hydroxy S-ibuprofen-glucuronide [cytosol] <=> 2-hydroxy S-ibuprofen-glucuronide [extracellular] | several | - | - | 9515184
35DHPVSitr | 3'-alpha,5'beta-dihydroxy-pravastatin / 3'-alpha5'beta6'beta-trihydroxy pravastatin [endoplasmic reticulum] <=> 3'-alpha,5'beta-dihydroxy-pravastatin / 3'-alpha5'beta6'beta-trihydroxy pravastatin [cytosol] | several | - | - | -
3-alpha-5-beta-dihydroxy pravastatin exit into portal blood | 3'-alpha,5'beta-dihydroxy-pravastatin / 3'-alpha5'beta6'beta-trihydroxy pravastatin [cytosol] <=> 3'-alpha,5'beta-dihydroxy-pravastatin / 3'-alpha5'beta6'beta-trihydroxy pravastatin [extracellular] | several | - | - | 11192473
35DSMVitr | 3',5'-dihydrodiol-simvastatin-lactone form [endoplasmic reticulum] <=> 3',5'-dihydrodiol-simvastatin-lactone form [cytosol] | several | - | - | -
efflux of 3,5-dihydrodiol-simvastatin-lactone form into bile | ATP [cytosol] + H2O [cytosol] + 3',5'-dihydrodiol-simvastatin-lactone form [cytosol] => ADP [cytosol] + H+ [cytosol] + Pi [cytosol] + 3',5'-dihydrodiol-simvastatin-lactone form [extracellular] | several | - | - | 19482594, 16321621, 15497697
3HIBUP_Ritr | 3-hydroxy R-ibuprofen [endoplasmic reticulum] <=> 3-hydroxy R-ibuprofen [cytosol] | several | - | - | -
release of R-3-hydroxy-ibuprofen into hepatic vein | 3-hydroxy R-ibuprofen [cytosol] <=> 3-hydroxy R-ibuprofen [extracellular] | several | - | - | 9515184
3HIBUPGLUC_Sitr | 3-hydroxy S-ibuprofen-glucuronide [endoplasmic reticulum] <=> 3-hydroxy S-ibuprofen-glucuronide [cytosol] | several | - | - | -
release of 3-hydroxy S-ibuprofen-glucuronide into hepatic vein | 3-hydroxy S-ibuprofen-glucuronide [cytosol] <=> 3-hydroxy S-ibuprofen-glucuronide [extracellular] | several | - | - | 9515184
3HLVSTitr | 3''-hydroxy-lovastatin lactone form [endoplasmic reticulum] <=> 3''-hydroxy-lovastatin lactone form [cytosol] | several | - | - | -
conversion of 3-hydroxy-lovastatin lactone to acid form | H2O + 3''-hydroxy-lovastatin lactone form => H+ + 3''-hydroxy-lovastatin acid form | cytosol | 3.1.1.2 | V3C99_006365 | 1929403
release of 3-hydroxy-lovastatin acid form into bile | ATP [cytosol] + H2O [cytosol] + 3''-hydroxy-lovastatin acid form [cytosol] => ADP [cytosol] + H+ [cytosol] + Pi [cytosol] + 3''-hydroxy-lovastatin acid form [extracellular] | several | - | - | 1929403
3HPVSitr | 3'-S-hydroxy-pravastatin [endoplasmic reticulum] <=> 3'-S-hydroxy-pravastatin [cytosol] | several | - | - | -
efflux of 3-S-hydroxy-pravastatin into bile | ATP [cytosol] + H2O [cytosol] + 3'-S-hydroxy-pravastatin [cytosol] => ADP [cytosol] + H+ [cytosol] + Pi [cytosol] + 3'-S-hydroxy-pravastatin [extracellular] | several | - | V3C99_017265 | 16714062, 17177112
3-hydroxy pravastatin exit into portal blood | 3'-S-hydroxy-pravastatin [cytosol] <=> 3'-S-hydroxy-pravastatin [extracellular] | several | - | - | 11192473
3HPVSCOAhc | ATP + CoA + 3'-S-hydroxy-pravastatin => AMP + PPi + 3'-S-hydroxy-pravastatin-CoA | cytosol | - | - | -
3HPVSCOAitm | 3'-S-hydroxy-pravastatin-CoA [mitochondria] <=> 3'-S-hydroxy-pravastatin-CoA [cytosol] | several | - | - | -
3HPVSCOAitx | 3'-S-hydroxy-pravastatin-CoA [cytosol] <=> 3'-S-hydroxy-pravastatin-CoA [peroxisome] | several | - | - | -
beta oxidation of 3-S-hydroxy-pravastatin-CoA to tetranor-CoA in hepatocytes, peroxisomes | 2 CoA + FAD + 2 H2O + 2 NAD+ + O2 + 3'-S-hydroxy-pravastatin-CoA => 2 acetyl-CoA + 2 FADH2 + 2 H+ + 2 H2O2 + 2 NADH + 3'-S-hydroxy-pravastatin-tetranor-CoA | peroxisome | 1.3.3.6, 4.2.1.17, 1.1.1.35, 2.3.1.16 | V3C99_000507 or V3C99_009513 or V3C99_011642 | 1680649
3HSMVitr | 3'-hydroxy-simvastatin-lactone form [endoplasmic reticulum] <=> 3'-hydroxy-simvastatin-lactone form [cytosol] | several | - | - | -
conversion of 3-hydroxy simvastatin lactone to acid form | H2O + 3'-hydroxy-simvastatin-lactone form => H+ + 3'-hydroxy-simvastatin-acid form | cytosol | 3.1.1.2 | V3C99_006365 | 1976071, 9321523
efflux of 3-hydroxy-simvastatin-acid form into bile | ATP [cytosol] + H2O [cytosol] + 3'-hydroxy-simvastatin-acid form [cytosol] => ADP [cytosol] + H+ [cytosol] + Pi [cytosol] + 3'-hydroxy-simvastatin-acid form [extracellular] | several | - | - | 19482594, 16321621, 15497697
3ISPVSitr | 3-alpha-iso-pravastatin [endoplasmic reticulum] <=> 3-alpha-iso-pravastatin [cytosol] | several | - | - | -
efflux of 3-alpha-iso-pravastatin into bile | ATP [cytosol] + H2O [cytosol] + 3-alpha-iso-pravastatin [cytosol] => ADP [cytosol] + H+ [cytosol] + Pi [cytosol] + 3-alpha-iso-pravastatin [extracellular] | several | - | V3C99_017265 | 16714062, 17177112
3-alpha-iso-pravastatin exit into portal blood | 3-alpha-iso-pravastatin [cytosol] <=> 3-alpha-iso-pravastatin [extracellular] | several | - | - | 11192473
3OHACMPitr | 3-hydroxy-acetaminophen [cytosol] <=> 3-hydroxy-acetaminophen [endoplasmic reticulum] | several | - | - | -
4HATVACIDitr | 4-hydroxy-atorvastatin-acid / para-hydroxy-atorvastatin acid [endoplasmic reticulum] <=> 4-hydroxy-atorvastatin-acid / para-hydroxy-atorvastatin acid [cytosol] | several | - | - | -
efflux of 4-hydroxy-atorvastatin-acid into bile | ATP [cytosol] + H2O [cytosol] + 4-hydroxy-atorvastatin-acid / para-hydroxy-atorvastatin acid [cytosol] => ADP [cytosol] + H+ [cytosol] + Pi [cytosol] + 4-hydroxy-atorvastatin-acid / para-hydroxy-atorvastatin acid [extracellular] | several | - | V3C99_006669 or V3C99_017265 | 17470524, 16258024
efflux of 4-hydroxy-atorvastatin-acid into portal blood | 4-hydroxy-atorvastatin-acid / para-hydroxy-atorvastatin acid [cytosol] <=> 4-hydroxy-atorvastatin-acid / para-hydroxy-atorvastatin acid [extracellular] | several | - | - | 14531725, 9804052, 12036392, 18720283
conversion of 4-hydroxy-atorvastatin-lactone to its acid form in hepatocytes | ATP + 4-hydroxy-atorvastatin-acid / para-hydroxy-atorvastatin acid => AMP + PPi + 4-hydroxy-atorvastatin-lactone / para-hydroxy-atorvastatin lactone | cytosol | - | - | 11038166, 14531725, 11950779
conversion of 4-hydroxy-atorvastatin-lactone to its acid form in hepatocytes | H2O + 4-hydroxy-atorvastatin-lactone / para-hydroxy-atorvastatin lactone => H+ + 4-hydroxy-atorvastatin-acid / para-hydroxy-atorvastatin acid | cytosol | 3.1.1.2 | V3C99_006365 | 11038166, 14531725, 11950779
efflux of 4-hydroxy-atorvastatin-lactone into bile | ATP [cytosol] + H2O [cytosol] + 4-hydroxy-atorvastatin-lactone / para-hydroxy-atorvastatin lactone [cytosol] => ADP [cytosol] + H+ [cytosol] + Pi [cytosol] + 4-hydroxy-atorvastatin-lactone / para-hydroxy-atorvastatin lactone [extracellular] | several | - | V3C99_006669 or V3C99_017265 | 17470524, 16258024
efflux of 4-hydroxy-atorvastatin-lactone into portal blood | 4-hydroxy-atorvastatin-lactone / para-hydroxy-atorvastatin lactone [cytosol] <=> 4-hydroxy-atorvastatin-lactone / para-hydroxy-atorvastatin lactone [extracellular] | several | - | - | 14531725, 9804052, 12036392, 18720283
4HATVLACitr | 4-hydroxy-atorvastatin-lactone / para-hydroxy-atorvastatin lactone [endoplasmic reticulum] <=> 4-hydroxy-atorvastatin-lactone / para-hydroxy-atorvastatin lactone [cytosol] | several | - | - | -
4HMDGLUCitr | 4-OH-midazolam-glucuronide [endoplasmic reticulum] <=> 4-OH-midazolam-glucuronide [cytosol] | several | - | - | -
efflux of 4-OH-midazolam-glucuronide into hepatic vein | 4-OH-midazolam-glucuronide [cytosol] <=> 4-OH-midazolam-glucuronide [extracellular] | several | - | - | 18256203, 7199324
4OHMDZitr | 4-OH-midazolam [endoplasmic reticulum] <=> 4-OH-midazolam [cytosol] | several | - | - | -
efflux of 4-OH-midazolam into hepatic vein | 4-OH-midazolam [cytosol] <=> 4-OH-midazolam [extracellular] | several | - | - | 18256203, 7199324
56DHPVSitr | 3-keto-5,6,-dihydroxy-pravastatin [endoplasmic reticulum] <=> 3-keto-5,6,-dihydroxy-pravastatin [cytosol] | several | - | - | -
efflux of 3-keto-5,6,-dihydroxy-pravastatin into bile | ATP [cytosol] + H2O [cytosol] + 3-keto-5,6,-dihydroxy-pravastatin [cytosol] => ADP [cytosol] + H+ [cytosol] + Pi [cytosol] + 3-keto-5,6,-dihydroxy-pravastatin [extracellular] | several | - | V3C99_017265 | 16714062, 17177112
exit of 3-keto-5,6,-dihydroxy-pravastatin into hepatic vein | 3-keto-5,6,-dihydroxy-pravastatin [cytosol] <=> 3-keto-5,6,-dihydroxy-pravastatin [extracellular] | several | - | - | 1680649, 11192473, 9804052, 16714062, 18563955
56EPPVSitr | 5,6-epoxy-3-alpha-iso-pravastatin [endoplasmic reticulum] <=> 5,6-epoxy-3-alpha-iso-pravastatin [cytosol] | several | - | - | -
efflux of 5,6-epoxy-3-alpha-iso-pravastatin into bile | ATP [cytosol] + H2O [cytosol] + 5,6-epoxy-3-alpha-iso-pravastatin [cytosol] => ADP [cytosol] + H+ [cytosol] + Pi [cytosol] + 5,6-epoxy-3-alpha-iso-pravastatin [extracellular] | several | - | V3C99_017265 | 16714062, 17177112
exit of 5,6-epoxy-3-alpha-iso-pravastatin into hepatic vein | 5,6-epoxy-3-alpha-iso-pravastatin [cytosol] <=> 5,6-epoxy-3-alpha-iso-pravastatin [extracellular] | several | - | - | 1680649, 11192473, 9804052, 16714062, 18563955
5OHFVSitr | 5-hydroxy-fluvastatin [endoplasmic reticulum] <=> 5-hydroxy-fluvastatin [cytosol] | several | - | - | -
efflux of 5-hydroxy-fluvastatin into bile for excretion into faeces | ATP [cytosol] + H2O [cytosol] + 5-hydroxy-fluvastatin [cytosol] => ADP [cytosol] + H+ [cytosol] + Pi [cytosol] + 5-hydroxy-fluvastatin [extracellular] | several | - | - | 16046661, 16026004, 11368292
6CSMVitr | 6'-beta-carboxy-simvastatin-lactone form [cytosol] <=> 6'-beta-carboxy-simvastatin-lactone form [endoplasmic reticulum] | several | - | - | -
6HMSMVitr | 6'-beta-hydroxy-methyl-simvastatin-lactone form [cytosol] <=> 6'-beta-hydroxy-methyl-simvastatin-lactone form [endoplasmic reticulum] | several | - | - | -
6HSMVitr | 6'-beta-hydroxy simvastatin lactone [endoplasmic reticulum] <=> 6'-beta-hydroxy simvastatin lactone [cytosol] | several | - | - | -
conversion of 6-beta-hydroxy simvastatin lactone to acid form | H2O + 6'-beta-hydroxy simvastatin lactone => H+ + 6'-beta-hydroxy simvastatin acid | cytosol | 3.1.1.2 | V3C99_006365 | 1976071, 9321523
efflux of 6-beta-hydroxy simvastatin acid into bile | ATP [cytosol] + H2O [cytosol] + 6'-beta-hydroxy simvastatin acid [cytosol] => ADP [cytosol] + H+ [cytosol] + Pi [cytosol] + 6'-beta-hydroxy simvastatin acid [extracellular] | several | - | - | 19482594, 16321621, 15497697
6OHFVSitr | 6-hydroxy-fluvastatin [cytosol] <=> 6-hydroxy-fluvastatin [endoplasmic reticulum] | several | - | - | -
7HPVSitr | 7-hydroxy-3-alpha-iso-pravastatin [endoplasmic reticulum] <=> 7-hydroxy-3-alpha-iso-pravastatin [cytosol] | several | - | - | -
efflux of 7-hydroxy-3-alpha-iso-pravastatin into bile | ATP [cytosol] + H2O [cytosol] + 7-hydroxy-3-alpha-iso-pravastatin [cytosol] => ADP [cytosol] + H+ [cytosol] + Pi [cytosol] + 7-hydroxy-3-alpha-iso-pravastatin [extracellular] | several | - | V3C99_017265 | 16714062, 17177112
exit of 7-hydroxy-3-alpha-iso-pravastatin into hepatic vein | 7-hydroxy-3-alpha-iso-pravastatin [cytosol] <=> 7-hydroxy-3-alpha-iso-pravastatin [extracellular] | several | - | - | 1680649, 11192473, 9804052, 16714062, 18563955
ACMPGLUitr | Acetaminophen glucuronide [endoplasmic reticulum] <=> Acetaminophen glucuronide [cytosol] | several | - | - | -
efflux of acetaminophen-glucuronide-conjugate from enterocytes into portal blood | ATP [cytosol] + H2O [cytosol] + Acetaminophen glucuronide [cytosol] => ADP [cytosol] + H+ [cytosol] + Pi [cytosol] + Acetaminophen glucuronide [extracellular] | several | - | V3C99_008832 | -
uptake of acetaminophen-glucuronide-conjugate by the hepatocytes | ATP [cytosol] + H2O [cytosol] + Acetaminophen glucuronide [extracellular] => ADP [cytosol] + H+ [cytosol] + Pi [cytosol] + Acetaminophen glucuronide [cytosol] | several | - | V3C99_008832 | -
AM1ACCSitr | AM1Ac (cyclosporine) [cytosol] <=> AM1Ac (cyclosporine) [endoplasmic reticulum] | several | - | - | -
AM1CGLCitr | AM1c-glucuronide (cyclosporine) [cytosol] <=> AM1c-glucuronide (cyclosporine) [endoplasmic reticulum] | several | - | - | -
CARIBUP_Sitr | S-carboxy ibuprofen [cytosol] <=> S-carboxy ibuprofen [endoplasmic reticulum] | several | - | - | -
CARIBUPGLU_Sitr | S-carboxy ibuprofen glucuronide [cytosol] <=> S-carboxy ibuprofen glucuronide [endoplasmic reticulum] | several | - | - | -
CRVSM24itr | cerivastatin-M24 [endoplasmic reticulum] <=> cerivastatin-M24 [cytosol] | several | - | - | -
exit of cerivastatin-M24 into hepatic vein | cerivastatin-M24 [cytosol] <=> cerivastatin-M24 [extracellular] | several | - | - | 10976657
DEOXFVSitx | deoxy-fluvastatin-dinor [cytosol] <=> deoxy-fluvastatin-dinor [peroxisome] | several | - | - | -
DESFVSitr | N-desisopropyl-fluvastatin [cytosol] <=> N-desisopropyl-fluvastatin [endoplasmic reticulum] | several | - | - | -
DSPVSitr | desacyl dehydro-pravastatin [endoplasmic reticulum] <=> desacyl dehydro-pravastatin [cytosol] | several | - | - | -
efflux of desacyl dehydro-pravastatin into bile | ATP [cytosol] + H2O [cytosol] + desacyl dehydro-pravastatin [cytosol] => ADP [cytosol] + H+ [cytosol] + Pi [cytosol] + desacyl dehydro-pravastatin [extracellular] | several | - | V3C99_017265 | 16714062, 17177112
exit of desacyl dehydro-pravastatin into hepatic vein | desacyl dehydro-pravastatin [cytosol] <=> desacyl dehydro-pravastatin [extracellular] | several | - | - | 1680649, 11192473, 9804052, 16714062, 18563955
EPOXTACitr | 31-O-Desmethyl,19-Hydroxy,37, 39-Epoxy-tacrolimus [cytosol] <=> 31-O-Desmethyl,19-Hydroxy,37, 39-Epoxy-tacrolimus [endoplasmic reticulum] | several | - | - | -
FVSitx | fluvastatin [cytosol] <=> fluvastatin [peroxisome] | several | - | - | -
formation of deoxy-fluvastatin-dinor | CoA + H2O + NAD+ + fluvastatin => acetyl-CoA + H+ + H2O2 + NADH + deoxy-fluvastatin-dinor | peroxisome | 1.3.3.6, 4.2.1.17, 1.1.1.35, 2.3.1.16 | V3C99_000507 or V3C99_009513 or V3C99_011642 | 9804052, 8104114
FVSTETitr | des-isopropyl-dihydro-fluvastatin-tetranor [cytosol] <=> des-isopropyl-dihydro-fluvastatin-tetranor [endoplasmic reticulum] | several | - | - | -
glucuronidation of des-isopropyl-dihydro-fluvastatin-tetranor | UDP-glucuronate + des-isopropyl-dihydro-fluvastatin-tetranor => H+ + UDP + des-isopropyl-dihydro-fluvastatin-tetranor-glucuronide | endoplasmic reticulum | - | - | 8104114
FVSTETGLUitr | des-isopropyl-dihydro-fluvastatin-tetranor-glucuronide [cytosol] <=> des-isopropyl-dihydro-fluvastatin-tetranor-glucuronide [endoplasmic reticulum] | several | - | - | -
GLC3MEACPitr | glucuronide-conjugate of 3-methoxy-acetaminophen [cytosol] <=> glucuronide-conjugate of 3-methoxy-acetaminophen [endoplasmic reticulum] | several | - | - | -
GTACMPitr | glucuronide-thiomethyl-acetaminophen conjugate [cytosol] <=> glucuronide-thiomethyl-acetaminophen conjugate [endoplasmic reticulum] | several | - | - | -
IBUPGLUCitr | ibuprofen acyl glucuronide [endoplasmic reticulum] <=> ibuprofen acyl glucuronide [cytosol] | several | - | - | -
uptake of ibuprofen acyl glucuronide into hepatocytes | ibuprofen acyl glucuronide [extracellular] <=> ibuprofen acyl glucuronide [cytosol] | several | - | - | -
release of iboprofen acyl glucuronides into the portal blood | ATP [cytosol] + H2O [cytosol] + ibuprofen acyl glucuronide [cytosol] => ADP [cytosol] + H+ [cytosol] + Pi [cytosol] + ibuprofen acyl glucuronide [extracellular] | several | - | - | 19889793
LSTN1GLUCitr | Losartan-N1-glucuronide [cytosol] <=> Losartan-N1-glucuronide [endoplasmic reticulum] | several | - | - | -
LSTNM1itr | Losartan-M1 [cytosol] <=> Losartan-M1 [endoplasmic reticulum] | several | - | - | -
LSTNM2itr | Losartan-M2 [cytosol] <=> Losartan-M2 [endoplasmic reticulum] | several | - | - | -
LSTNM5itr | Losartan-M5 [cytosol] <=> Losartan-M5 [endoplasmic reticulum] | several | - | - | -
NDERSVitr | N-desmethyl-rosuvastatin [cytosol] <=> N-desmethyl-rosuvastatin [endoplasmic reticulum] | several | - | - | -
NFDOHitr | hydroxy metabolite of nifedipine [endoplasmic reticulum] <=> hydroxy metabolite of nifedipine [cytosol] | several | - | - | -
lactonization of hydroxy metabolite of nifedipine in hepatocytes | H+ + hydroxy metabolite of nifedipine <=> H2O + lactone form of nifedipine | cytosol | - | - | 3203042, 12814972, 3609112
exit of lactone form of nifedipine into portal vein | lactone form of nifedipine [cytosol] <=> lactone form of nifedipine [extracellular] | several | - | - | 3203042
exit of hydroxy metabolite of nifedipine into portal vein | hydroxy metabolite of nifedipine [cytosol] <=> hydroxy metabolite of nifedipine [extracellular] | several | - | - | 3203042
PTVSTM13itr | pitavastatin-M13 [endoplasmic reticulum] <=> pitavastatin-M13 [cytosol] | several | - | - | -
PTVSTM13te | pitavastatin-M13 [cytosol] <=> pitavastatin-M13 [extracellular] | several | - | - | -
PTVSTM3itr | pitavastatin-M3 [cytosol] <=> pitavastatin-M3 [endoplasmic reticulum] | several | - | - | -
TMDM1itr | Torasemide-M1 [endoplasmic reticulum] <=> Torasemide-M1 [cytosol] | several | - | - | -
TMDM5itr | Torasemide-M5 [cytosol] <=> Torasemide-M5 [endoplasmic reticulum] | several | - | - | -
TSACMGLUCitr | thiomethyl-sulphoxide-acetaminophen-glucuronide [cytosol] <=> thiomethyl-sulphoxide-acetaminophen-glucuronide [endoplasmic reticulum] | several | - | - | -
FVSCOAhc | ATP + CoA + fluvastatin => AMP + PPi + fluvastatin-CoA form | cytosol | - | - | -
FVSCOAitx | fluvastatin-CoA form [cytosol] <=> fluvastatin-CoA form [peroxisome] | several | - | - | -
beta oxidation (4 cycles) & CYP oxidation of fluvastatin-CoA to des-isoproylpropionic-acid-fluvastatin-CoA in hepatocytes | 4 CoA + 2 FAD + 2 H2O + 4 NAD+ + NADPH + fluvastatin-CoA form => 4 acetyl-CoA + 2 FADH2 + 3 H+ + 4 NADH + NADP+ + des-isoproylpropionic-acid-fluvastatin-CoA | peroxisome | 1.3.3.6, 4.2.1.17, 1.1.1.35, 2.3.1.16, 1.14.13.- | V3C99_000507 or V3C99_009513 or V3C99_011642 | 9804052, 8104114
PROFVSCOAitx | des-isoproylpropionic-acid-fluvastatin-CoA [peroxisome] <=> des-isoproylpropionic-acid-fluvastatin-CoA [cytosol] | several | - | - | -
thioesterase/ hydrolase for release of des-isoproylpropionic-acid-fluvastatin in hepatocytes | H2O + 2 SAM + des-isoproylpropionic-acid-fluvastatin-CoA => CoA + 2 H+ + 2 SAH + des-isoproylpropionic-acid-fluvastatin | cytosol | - | - | 9804052, 8104114
exit of des-isoproylpropionic-acid-fluvastatin into hepatic vein | des-isoproylpropionic-acid-fluvastatin [cytosol] <=> des-isoproylpropionic-acid-fluvastatin [extracellular] | several | - | - | 8104114, 11368292
1OHMDZitr | 1'-OH-midazolam [endoplasmic reticulum] <=> 1'-OH-midazolam [cytosol] | several | - | - | -
efflux of 1-OH-midazolam into portal blood | 1'-OH-midazolam [cytosol] <=> 1'-OH-midazolam [extracellular] | several | - | - | 17498391
H2O2itr | H2O2 [endoplasmic reticulum] <=> H2O2 [cytosol] | several | - | - | -
UDPRIBc | H2O + NAD+ + UDP-glucuronate => CO2 + NADH + udp-ribose | cytosol | - | - | -
PAPSitr | PAPS [endoplasmic reticulum] <=> PAPS [cytosol] | several | - | - | -
conjugation of cyclosporine with sulphate for excretion in hepatocytes | PAPS + cyclosporine => H+ + PAP + cyclosporine-sulphate | cytosol | - | - | 8361996
efflux of cyclosporine-sulphate into bile | ATP [cytosol] + H2O [cytosol] + cyclosporine-sulphate [cytosol] => ADP [cytosol] + H+ [cytosol] + Pi [cytosol] + cyclosporine-sulphate [extracellular] | several | - | - | 8361996, 8595701, 3276417, 1788988
efflux of cyclosporine-sulphate into hepatic vein | cyclosporine-sulphate [cytosol] <=> cyclosporine-sulphate [extracellular] | several | - | - | 8361996, 8595701, 3276417, 1788988
sulphation of thiomethyl-acetaminophen conjugate in hepatocytes | PAPS + thiomethyl-conjugate-acetaminophen => H+ + PAP + sulphate-conjugate of thiomethyl-acetaminophen | cytosol | - | - | 1026559
efflux of sulphate-thiomethyl-acetaminophen conjugate into hepatic vein | ATP [cytosol] + H2O [cytosol] + sulphate-conjugate of thiomethyl-acetaminophen [cytosol] => ADP [cytosol] + H+ [cytosol] + Pi [cytosol] + sulphate-conjugate of thiomethyl-acetaminophen [extracellular] | several | - | - | 1026559, 11215692
sulphation of thiomethyl-sulphoxide-conjugate of acetaminophen in hepatocytes | PAPS + thiomethyl-sulphoxide-conjugate-acetaminophen => H+ + PAP + thiomethyl-sulphoxide-acetaminophen-sulphate | cytosol | - | - | 1026559
efflux of thiomethyl-sulphoxide-acetaminophen-sulphate into hepatic vein | ATP [cytosol] + H2O [cytosol] + thiomethyl-sulphoxide-acetaminophen-sulphate [cytosol] => ADP [cytosol] + H+ [cytosol] + Pi [cytosol] + thiomethyl-sulphoxide-acetaminophen-sulphate [extracellular] | several | - | - | 1026559, 11215692
6BHGLZitr | 6-beta-OH-gliclazide [endoplasmic reticulum] <=> 6-beta-OH-gliclazide [cytosol] | several | - | - | -
excretion of 6-beta-OH-gliclazide into bile | ATP [cytosol] + H2O [cytosol] + 6-beta-OH-gliclazide [cytosol] => ADP [cytosol] + H+ [cytosol] + Pi [cytosol] + 6-beta-OH-gliclazide [extracellular] | several | - | - | 1794262
excretion of 6-beta-OH-gliclazide into hepatic vein | 6-beta-OH-gliclazide [cytosol] <=> 6-beta-OH-gliclazide [extracellular] | several | - | - | 8825191
7BHGLZitr | 7-beta-OH-gliclazide [endoplasmic reticulum] <=> 7-beta-OH-gliclazide [cytosol] | several | - | - | -
excretion of 7-beta-OH-gliclazide into bile | ATP [cytosol] + H2O [cytosol] + 7-beta-OH-gliclazide [cytosol] => ADP [cytosol] + H+ [cytosol] + Pi [cytosol] + 7-beta-OH-gliclazide [extracellular] | several | - | - | 1794262
excretion of 7-beta-OH-gliclazide into hepatic vein | 7-beta-OH-gliclazide [cytosol] <=> 7-beta-OH-gliclazide [extracellular] | several | - | - | 8825191
MHGLZitr | Methyl-hydroxy-gliclazide [endoplasmic reticulum] <=> Methyl-hydroxy-gliclazide [cytosol] | several | - | - | -
excretion of Methyl-hydroxy-gliclazide into bile | ATP [cytosol] + H2O [cytosol] + Methyl-hydroxy-gliclazide [cytosol] => ADP [cytosol] + H+ [cytosol] + Pi [cytosol] + Methyl-hydroxy-gliclazide [extracellular] | several | - | - | 1794262
excretion of Methyl-hydroxy-gliclazide into hepatic vein | Methyl-hydroxy-gliclazide [cytosol] <=> Methyl-hydroxy-gliclazide [extracellular] | several | - | - | 8825191
TRIPVSitr | triol metabolite of pravastatin [endoplasmic reticulum] <=> triol metabolite of pravastatin [cytosol] | several | - | - | -
efflux of triol metabolite of pravastatin into bile | ATP [cytosol] + H2O [cytosol] + triol metabolite of pravastatin [cytosol] => ADP [cytosol] + H+ [cytosol] + Pi [cytosol] + triol metabolite of pravastatin [extracellular] | several | - | V3C99_017265 | 16714062, 17177112
exit of triol metabolite of pravastatin into hepatic vein | triol metabolite of pravastatin [cytosol] <=> triol metabolite of pravastatin [extracellular] | several | - | - | 1680649, 11192473, 9804052, 16714062, 18563955
3HIBUP_Sitr | 3-hydroxy S-ibuprofen [endoplasmic reticulum] <=> 3-hydroxy S-ibuprofen [cytosol] | several | - | - | -
release of S-3-hydroxy-ibuprofen into hepatic vein | 3-hydroxy S-ibuprofen [cytosol] <=> 3-hydroxy S-ibuprofen [extracellular] | several | - | - | 9515184
FVSitr | fluvastatin [cytosol] <=> fluvastatin [endoplasmic reticulum] | several | - | - | -
glucuronidation of fluvastatin | UDP-glucuronate + fluvastatin => H+ + UDP + fluvstatin-glucuronide | endoplasmic reticulum | - | - | 15801541, 11950779, 8104114
spontaneous conversion of glucuronide to trans-lactone-fluvastatin in hepatocytes | fluvstatin-glucuronide => glucuronate + trans-lactone-fluvastatin | endoplasmic reticulum | - | - | 15801541, 11950779, 8104114
hydrolysis of lactone to fluvastatin in hepatocytes | H2O + trans-lactone-fluvastatin => fluvastatin | endoplasmic reticulum | - | - | 15801541, 11950779, 8104114
TLACFVSitr | trans-lactone-fluvastatin [endoplasmic reticulum] <=> trans-lactone-fluvastatin [cytosol] | several | - | - | -
exit of trans-lactone-fluvastatin into hepatic vein for excretion in urine | trans-lactone-fluvastatin [cytosol] <=> trans-lactone-fluvastatin [extracellular] | several | - | - | 8104114, 11368292
AM1CSAitr | AM1 (cyclosporine) [endoplasmic reticulum] <=> AM1 (cyclosporine) [cytosol] | several | - | - | -
formation of AM1AL-cyclosporine in hepatocytes | NADP+ + AM1 (cyclosporine) => H+ + NADPH + AM1AL (cyclosporine) | cytosol | - | - | 8361996, 2568911, 10503812
efflux of AM1AL-cyclosporine into bile | ATP [cytosol] + H2O [cytosol] + AM1AL (cyclosporine) [cytosol] => ADP [cytosol] + H+ [cytosol] + Pi [cytosol] + AM1AL (cyclosporine) [extracellular] | several | - | - | 1788988, 8361996, 8595701, 3276417
efflux of AM1AL (cyclosporine) into portal blood | AM1AL (cyclosporine) [cytosol] <=> AM1AL (cyclosporine) [extracellular] | several | - | - | 8849485, 1389941, 8361996, 8595701
AM1ALCSitr | AM1AL (cyclosporine) [cytosol] <=> AM1AL (cyclosporine) [endoplasmic reticulum] | several | - | - | -
formation of AM1A-cyclosporine in hepatocytes | NADPH + O2 + AM1AL (cyclosporine) => H2O + NADP+ + AM1A (cyclosporine) | endoplasmic reticulum | - | - | 8361996, 2568911, 10503812
AM1ACSitr | AM1A (cyclosporine) [endoplasmic reticulum] <=> AM1A (cyclosporine) [cytosol] | several | - | - | -
demethylation of AM1A to AM1A4N in hepatocytes | H+ + SAH + AM1A (cyclosporine) => SAM + AM1A4N (cyclosporine) | cytosol | - | - | 8361996, 2568911, 10503812
efflux of AM1A4N-cyclosporine into bile | ATP [cytosol] + H2O [cytosol] + AM1A4N (cyclosporine) [cytosol] => ADP [cytosol] + H+ [cytosol] + Pi [cytosol] + AM1A4N (cyclosporine) [extracellular] | several | - | - | 1788988, 8361996, 8595701, 3276417
efflux of AM1A-cyclosporine into bile | ATP [cytosol] + H2O [cytosol] + AM1A (cyclosporine) [cytosol] => ADP [cytosol] + H+ [cytosol] + Pi [cytosol] + AM1A (cyclosporine) [extracellular] | several | - | - | 8361996, 8595701, 3276417, 1788988
efflux of AM1A (cyclosporine) into portal blood | AM1A (cyclosporine) [cytosol] <=> AM1A (cyclosporine) [extracellular] | several | - | - | 8849485, 1389941, 8361996, 8595701
efflux of AM1 (cyclosporine) into portal blood | AM1 (cyclosporine) [cytosol] <=> AM1 (cyclosporine) [extracellular] | several | - | - | 8849485, 1389941, 8361996, 8595701